MapMan bin: RNA biosynthesis > transcriptional regulation > MYB  transcription factor superfamily
Species: Arabidopsis thaliana
Database: MapMan bin assignment (MapMan store resource 532)
Identifier: 15.5.2
Parent bin: RNA biosynthesis > transcriptional regulation
Child terms with annotated genes: RNA biosynthesis > transcriptional regulation > MYB  transcription factor superfamily > transcription factor (MYB) (133); RNA biosynthesis > transcriptional regulation > MYB  transcription factor superfamily > transcription factor (MYB-related) (40); RNA biosynthesis > transcriptional regulation > MYB  transcription factor superfamily > transcription factor (GARP) (36); RNA biosynthesis > transcriptional regulation > MYB  transcription factor superfamily > transcription factor (REVEILLE) (11)

RNA biosynthesis > transcriptional regulation > MYB  transcription factor superfamily > transcription factor (MYB) (133):
MYB120, MYB73, MYB3R-3, MYB56, MYB109, MYB2, MYB0, AT1G18960, MYB108, MYB92, MYB79, MYB22, MYB87, MYB117, MYB97, MYB113, MYB85, MYB78, MYB17, MYB86, MYB81, MYB118, MYB36, MYB94, MYB57,
MYB76, MYB37, MYB31, MYB11, MYB69, MYB98, TT2, MYB106, MYB105, MYB9, MYB20, MYB102, MYB3R2, MYB54, MYB82, MYB32, MYB83, MYB99, MYB119, MYB100, MYB61, MYB39, MYB305, MYB104, MYB3R-5,
MYB12, MYB77, PC-MYB1, MYB121, MYB46, MYB49, MYB30, MYB60, MYB62, MYB95, MYB16, MYB101, MYB70, MYB96, MYB5, MYB29, MYB114, MYB107, MYB3R-4, MYB90, MYB6, TDF1, MYB111, MYB112, LAF1,
MYB48, MYB115, HOS10, MYB74, MYB4, MYB110, MYB88, MYB52, MYBL2, MYB80, MYB84, AtMYB103, MYB51, MYB27, MYB45, MYB28, MYB25, RAX2, MYB58, MYB65, MYB68, PAP1, MYB122, MYB3, MYB66,
MYB24, MYB63, MYB1, MYB40, MYB50, MYB53, MYB34, DUO1, MYB42, MYB23, MYB55, MYB21, MYB64, MYB10, MYB67, MYB116, MYB41, AS1, MYB43, MYB47, MYB13, MYB26, MYB14, MYB15, MYB33,
MYB19, MYB93, MYB59, FLP, MYB72, MYB7, MYBR1, MYB89

RNA biosynthesis > transcriptional regulation > MYB  transcription factor superfamily > transcription factor (MYB-related) (40):
AT1G09710, AT1G19000, AT1G49010, AT1G58220, AT1G70000, AT1G74840, AT2G38090, AT3G10580, AT3G10585, AT3G10590, AT3G10595, AT3G11280, AT3G16350, AT4G09450, AT4G39380, AT5G01200, AT5G04760, AT5G05790, AT5G08520, AT5G23650, AT5G47290, AT5G47390, AT5G56840, AT5G58900, AT5G61620,
CPC, CPL3, ETC1, ETC2, maMYB, MEE3, RL1, RL3, RL4, RL5, RL6, TCL1, TCL2, TKI1, TRY

RNA biosynthesis > transcriptional regulation > MYB  transcription factor superfamily > transcription factor (GARP) (36):
AT1G68670, AT3G12730, AT2G06020, AT1G49560, AT5G06800, AT3G24120, AT3G04450, KAN3, GPRI1, MYR1, HRS1, AT2G38300, AT4G04605, PHR1, AT2G01060, AT3G13040, UNE16, AT2G42660, AT3G25790, AT1G25550, ATS, AT5G45580, AT2G02060, AT1G69580, AT1G14600,
MYR2, GLK2, AT2G40260, KAN2, APRR2, AT2G03500, AT2G20400, KAN, AT4G37180, PHL1, APL

RNA biosynthesis > transcriptional regulation > MYB  transcription factor superfamily > transcription factor (REVEILLE) (11):
- CCA1 (circadian clock associated 1)
- AT4G01280 (Homeodomain-like superfamily protein)
- ASG4 (Homeodomain-like superfamily protein)
- EPR1
- AT5G52660 (Homeodomain-like superfamily protein)
- LHY (Homeodomain-like superfamily protein)
- LCL1 (LHY/CCA1-like 1)
- AT3G10113 (Homeodomain-like superfamily protein)
- RVE8 (Homeodomain-like superfamily protein)
- RVE1 (Homeodomain-like superfamily protein)
- RVE2 (Homeodomain-like superfamily protein)
